A KEGG organism pathway
Organism: Helicobacter pullorum (Prokaryotes > Bacteria > Campylobacterota > Helicobacter)
The steps and any description are KEGG's general ones. This genome's genes are matched to them by orthology.
Only part of this genome's gene assignments is listed here.

Reactions:
O-Phospho-4-hydroxy-L-threonine => 2-Amino-3-oxo-4-phosphonooxybutyrate. O-Phospho-4-hydroxy-L-threonine + NAD+ <=> 2-Amino-3-oxo-4-phosphonooxybutyrate + NADH + H+ (R05681, EC 1.1.1.262). Catalysed by 4-hydroxythreonine-4-phosphate dehydrogenase: pdxA (NCTC13154_00628).
2-Amino-3-oxo-4-phosphonooxybutyrate => 3-Amino-2-oxopropyl phosphate. 2-Amino-3-oxo-4-phosphonooxybutyrate <=> 3-Amino-2-oxopropyl phosphate + CO2 (R07406, EC 1.1.1.262). Catalysed by 4-hydroxythreonine-4-phosphate dehydrogenase: pdxA.
3-Amino-2-oxopropyl phosphate => Pyridoxine phosphate. 3-Amino-2-oxopropyl phosphate + 1-Deoxy-D-xylulose 5-phosphate <=> Pyridoxine phosphate + Orthophosphate + 2 H2O (R05838, EC 2.6.99.2). Catalysed by pyridoxine 5-phosphate synthase: pdxJ (NCTC13154_01644).
O-Phospho-4-hydroxy-L-threonine => 4-Hydroxy-L-threonine. O-Phospho-4-hydroxy-L-threonine + H2O <=> 4-Hydroxy-L-threonine + Orthophosphate (R05086, EC 4.2.3.1). Catalysed by threonine synthase: thrC (NCTC13154_00638).

This pathway is Vitamin B6 metabolism - Helicobacter pullorum.
KEGG pathway hpul00750
Class: Metabolism > Metabolism of cofactors and vitamins
